1-deoxy-D-xylulose 5-phosphate biosynthesis in Paenibacillus nuruki

Class: Metabolic intermediate biosynthesis. Proteins placed by automatic annotation (unreviewed entries).

Sub-pathway: 1-deoxy-D-xylulose 5-phosphate from D-glyceraldehyde 3-phosphate and pyruvate
Step 1 of 1: 1-deoxy-D-xylulose-5-phosphate synthase (EC 2.2.1.7). Genes: dxs (PTI45_03772, A0A1E3L076)
  D-glyceraldehyde 3-phosphate + pyruvate + H(+) = 1-deoxy-D-xylulose 5-phosphate + CO2 [RHEA:12605]
